# BPIFA3
Organism: Homo sapiens
Evidence: text mining, prediction, high-throughput screens or automatic expansion of pathway diagrams; not curated as such by hand
Identifier: Q9BQP9
Protein name: BPI fold-containing family A member 3

Text-mined or predicted regulation:
1. Transcription factors without a cited paper, each regulates transcription of BPIFA3: CTCF, SOX2, STAT1 [PAZAR, DoRothEA confidence D]; GATA3 [JASPAR, PAZAR, DoRothEA confidence C]; REST [ENCODE-proximal]

Intercellular roles and location: ecm, secreted